Pathway: Exopolysaccharide biosynthesis - Limosilactobacillus portuensis
KEGG pathway lpor00543
Organism: Limosilactobacillus portuensis (Prokaryotes > Bacteria > Bacilli > Limosilactobacillus)
Genes are placed on KEGG's reference pathway by orthology. The organism may not use every step.
Class: Metabolism > Glycan biosynthesis and metabolism

Extracellular polysaccharides or exopolysaccharides (EPS) are diverse macromolecules synthesized by microorganisms and secreted into the surrounding environment. Major parts of biofilms for bacterial communities are formed by exopolysaccharides, such as colonic acid, alginate, Psl polysaccharide, poly-N-acetyl-glucosamine and vibrio polysaccharide. Other examples of EPSs include amylovoran and stewartan in plant-pathogenic bacteria, as well as industrially used xanthan.

Genes:
  PRK60_04930: putative glycosyltransferase, exosortase G system-associated [K11936; EC 2.4.1.-]
  PRK60_09110: glycosyltransferase [K11936; EC 2.4.1.-]
